Pathway: Carbon fixation in photosynthetic organisms - Cutibacterium equinum
KEGG pathway cequ00710
Organism: Cutibacterium equinum (Prokaryotes > Bacteria > Actinomycetota > Cutibacterium)
Genes are placed on KEGG's reference pathway by orthology. The organism may not use every step.
Class: Metabolism > Energy metabolism

Reductive pentose phosphate cycle (Calvin cycle) (module M00165, partly present):
1) CO2 + D-Ribulose 1,5-bisphosphate => 3-Phospho-D-glycerate. Reaction R00024. No gene is listed for this step.
2) 3-Phospho-D-glycerate => 3-Phospho-D-glyceroyl phosphate. ATP + 3-Phospho-D-glycerate <=> ADP + 3-Phospho-D-glyceroyl phosphate (R01512, EC 2.7.2.3). Catalysed by phosphoglycerate kinase: O6R08_03725.
3) 3-Phospho-D-glyceroyl phosphate => D-Glyceraldehyde 3-phosphate. D-Glyceraldehyde 3-phosphate + Orthophosphate + NAD+ <=> 3-Phospho-D-glyceroyl phosphate + NADH + H+ (R01061, EC 1.2.1.12). Catalysed by glyceraldehyde 3-phosphate dehydrogenase (phosphorylating): gap (O6R08_03720).
4) D-Glyceraldehyde 3-phosphate <=> Glycerone phosphate (R01015, EC 5.3.1.1). Catalysed by triosephosphate isomerase (TIM): tpiA (O6R08_03730).
5) D-Glyceraldehyde 3-phosphate + Glycerone phosphate => D-Fructose 1,6-bisphosphate. D-Fructose 1,6-bisphosphate <=> Glycerone phosphate + D-Glyceraldehyde 3-phosphate (R01068, EC 4.1.2.13). Catalysed by fructose-bisphosphate aldolase, class I: O6R08_09290; fructose-bisphosphate aldolase, class II: fbaA (O6R08_09230).
6) D-Fructose 1,6-bisphosphate => D-Fructose 6-phosphate. Reaction R00762. No gene is listed for this step.
7) D-Fructose 6-phosphate + D-Glyceraldehyde 3-phosphate <=> D-Erythrose 4-phosphate + D-Xylulose 5-phosphate (R01067, EC 2.2.1.1). Catalysed by transketolase: tkt (O6R08_11075).
8) D-Erythrose 4-phosphate + Glycerone phosphate => Sedoheptulose 1,7-bisphosphate. Sedoheptulose 1,7-bisphosphate <=> Glycerone phosphate + D-Erythrose 4-phosphate (R01829, EC 4.1.2.13). Catalysed by fructose-bisphosphate aldolase, class I: O6R08_09290; fructose-bisphosphate aldolase, class II: fbaA.
9) From the product of step 7: D-Erythrose 4-phosphate + D-Fructose 6-phosphate => Sedoheptulose 7-phosphate + D-Glyceraldehyde 3-phosphate. Sedoheptulose 7-phosphate + D-Glyceraldehyde 3-phosphate <=> D-Erythrose 4-phosphate + D-Fructose 6-phosphate (R08575, EC 2.2.1.2). Catalysed by transaldolase: O6R08_01980.
10) From the product of step 8: Sedoheptulose 1,7-bisphosphate => Sedoheptulose 7-phosphate. Reaction R01845. No gene is listed for this step.
11) Sedoheptulose 7-phosphate + D-Glyceraldehyde 3-phosphate <=> D-Ribose 5-phosphate + D-Xylulose 5-phosphate (R01641, EC 2.2.1.1). Catalysed by transketolase: tkt.
12) D-Ribose 5-phosphate <=> D-Ribulose 5-phosphate (R01056, EC 5.3.1.6). Catalysed by ribose 5-phosphate isomerase B: O6R08_07295.
13) From the product of step 11: D-Xylulose 5-phosphate => D-Ribulose 5-phosphate. D-Ribulose 5-phosphate <=> D-Xylulose 5-phosphate (R01529, EC 5.1.3.1). Catalysed by ribulose-phosphate 3-epimerase: rpe (O6R08_05375).
14) D-Ribulose 5-phosphate => D-Ribulose 1,5-bisphosphate. Reaction R01523. No gene is listed for this step.

Further reactions:
Oxaloacetate => (S)-Malate. (S)-Malate + NAD+ <=> Oxaloacetate + NADH + H+ (R00342, EC 1.1.1.37). Catalysed by malate dehydrogenase: O6R08_07910.
Pyruvate => Phosphoenolpyruvate. ATP + Pyruvate + Orthophosphate <=> AMP + Phosphoenolpyruvate + Diphosphate (R00206, EC 2.7.9.1). Catalysed by pyruvate, orthophosphate dikinase: ppdK (O6R08_09380).
